# D-Amino acid metabolism - Enterocloster clostridioformis
KEGG pathway eclf00470
Organism: Enterocloster clostridioformis (Prokaryotes > Bacteria > Clostridia > Enterocloster)
Projected from a reference pathway through KEGG orthologs, so not all of it need apply to this organism.
Only part of this genome's gene assignments is listed here.
Class: Metabolism > Metabolism of other amino acids

Reactions
  L-Alanine <=> D-Alanine (R00401, EC 5.1.1.1). Catalysed by alanine racemase: alr (QMP25_10400), alr (QMP25_37355).
  D-Glutamate => UDP-N-acetylmuramoyl-L-alanyl-D-glutamate. ATP + UDP-N-acetylmuramoyl-L-alanine + D-Glutamate <=> ADP + Orthophosphate + UDP-N-acetylmuramoyl-L-alanyl-D-glutamate (R02783, EC 6.3.2.9). Catalysed by UDP-N-acetylmuramoylalanine--D-glutamate ligase: murD (QMP25_11995), murD (QMP25_28775).
  LL-2,6-Diaminoheptanedioate <=> meso-2,6-Diaminoheptanedioate (R02735, EC 5.1.1.7). Catalysed by diaminopimelate epimerase: dapF (QMP25_21915), dapF (QMP25_21930).
  meso-2,6-Diaminoheptanedioate => L-Lysine. meso-2,6-Diaminoheptanedioate <=> L-Lysine + CO2 (R00451, EC 4.1.1.20). Catalysed by diaminopimelate decarboxylase: QMP25_37640.
